Triacylglycerol biosynthesis in Jatropha curcas

Class: Glycerolipid metabolism. Proteins placed by automatic annotation (unreviewed entries).

Member: diacylglycerol O-acyltransferase (EC 2.3.1.20); long-chain-alcohol O-fatty-acyltransferase (EC 2.3.1.75). Genes: JCGZ_25769 (A0A067JJN5), JCGZ_26453 (A0A067JXF2), JCGZ_23993 (A0A067JYC4), JCGZ_23992 (A0A067JZM7), JCGZ_14259 (A0A067K0A1), JCGZ_17204 (A0A067LB14), JCGZ_17206 (A0A067LMG2)
  an acyl-CoA + a 1,2-diacyl-sn-glycerol = a triacyl-sn-glycerol + CoA [RHEA:10868]
  a long chain fatty alcohol + a fatty acyl-CoA = a long-chain alcohol wax ester + CoA [RHEA:38443]
Other members. Genes: DGAT1 (Q27ZJ3), JCGZ_07424 (A0A067KFT6), A0A0M4C3X0
